# GRK7
Organism: Homo sapiens
Evidence: text mining, prediction, high-throughput screens or automatic expansion of pathway diagrams; not curated as such by hand
Identifier: Q8WTQ7
Protein name: Opsin kinase GRK7

Text-mined or predicted regulation:
Transcription factors without a cited paper, each regulates transcription of GRK7: CTCF, EGR1, ETS1, FOS, FOXA1, GATA2, MITF, STAT1, TAL1, TFAP2C [PAZAR, DoRothEA confidence D]; ZNF83 [ReMap, DoRothEA confidence D]